Gluconeogenesis in Ophiocordyceps camponoti-floridani

Class: Carbohydrate biosynthesis. Proteins placed by automatic annotation (unreviewed entries).

Member: triose-phosphate isomerase (EC 5.3.1.1). Genes: GQ602_004451 (A0A8H4Q6R5)
  D-glyceraldehyde 3-phosphate = dihydroxyacetone phosphate [RHEA:18585]
Member: phosphoenolpyruvate carboxykinase (ATP) (EC 4.1.1.49). Genes: GQ602_001145 (A0A8H4QDL6)
  oxaloacetate + ATP = phosphoenolpyruvate + ADP + CO2 [RHEA:18617]
Member: pyruvate carboxylase (EC 6.4.1.1). Genes: GQ602_000178 (A0A8H4QBL1), GQ602_006907 (A0A8H4VB65)
  hydrogencarbonate + pyruvate + ATP = oxaloacetate + ADP + phosphate + H(+) [RHEA:20844]
